Organism: Enhydra lutris kenyoni. Proteins placed by automatic annotation (unreviewed entries).

Member: succinate-semialdehyde dehydrogenase (NAD(+)) (EC 1.2.1.24); succinate-semialdehyde dehydrogenase [NAD(P)(+)] (EC 1.2.1.16). Genes: LOC111138616 (A0A2Y9ICD1)
  succinate semialdehyde + NAD(+) + H2O = succinate + NADH + 2 H(+) [RHEA:13217]

Pathway: 4-aminobutanoate degradation (amino-acid degradation) in Enhydra lutris kenyoni.
